L-homocysteine biosynthesis in Brachypodius melanocephalos

Class: Amino-acid biosynthesis. Proteins placed by automatic annotation (unreviewed entries).

Sub-pathway: L-homocysteine from S-adenosyl-L-homocysteine
Step 1 of 1: adenosylhomocysteinase (EC 3.13.2.1). Genes: Ahcyb (BRAATR_R07739, A0A7K7M2P1), Ahcyl1 (BRAATR_R11231, A0A7K7MCK2)
  S-adenosyl-L-homocysteine + H2O = L-homocysteine + adenosine [RHEA:21708]
